A KEGG organism pathway
Organism: Altererythrobacter arenosus (Prokaryotes > Bacteria > Alphaproteobacteria > Altererythrobacter)
Genes are placed on KEGG's reference pathway by orthology. The organism may not use every step.
Only part of this genome's gene assignments is listed here.

Reaction sequence 1 (genes listed for only part of it):
Step 1: GTP => Formamidopyrimidine nucleoside triphosphate. GTP + H2O <=> Formamidopyrimidine nucleoside triphosphate (R00428, EC 3.5.4.16). Catalysed by GTP cyclohydrolase IA: folE (P7228_14880).
Step 2: Formamidopyrimidine nucleoside triphosphate => 2,5-Diaminopyrimidine nucleoside triphosphate. Formamidopyrimidine nucleoside triphosphate + H2O <=> 2,5-Diaminopyrimidine nucleoside triphosphate + Formate (R05046, EC 3.5.4.16). Catalysed by GTP cyclohydrolase IA: folE.
Step 3: 2,5-Diaminopyrimidine nucleoside triphosphate <=> 2,5-Diamino-6-(5'-triphosphoryl-3',4'-trihydroxy-2'-oxopentyl)-amino-4-oxopyrimidine (R05048, EC 3.5.4.16). Catalysed by GTP cyclohydrolase IA: folE.
Step 4: 2,5-Diamino-6-(5'-triphosphoryl-3',4'-trihydroxy-2'-oxopentyl)-amino-4-oxopyrimidine => 7,8-Dihydroneopterin 3'-triphosphate. 7,8-Dihydroneopterin 3'-triphosphate + H2O <=> 2,5-Diamino-6-(5'-triphosphoryl-3',4'-trihydroxy-2'-oxopentyl)-amino-4-oxopyrimidine (R04639, EC 3.5.4.16). Catalysed by GTP cyclohydrolase IA: folE.
Step 5: 7,8-Dihydroneopterin 3'-triphosphate => 6-Carboxy-5,6,7,8-tetrahydropterin. Reaction R09959.
Step 6: 6-Carboxy-5,6,7,8-tetrahydropterin => 7-Carboxy-7-carbaguanine. Reaction R10002.
Step 7: 7-Carboxy-7-carbaguanine => 7-Cyano-7-carbaguanine. 2 ATP + Ammonia + 7-Carboxy-7-carbaguanine <=> 2 AMP + 2 Diphosphate + 7-Cyano-7-carbaguanine (R09978, EC 6.3.4.20). Catalysed by 7-cyano-7-deazaguanine synthase: queC (P7228_07130).
Step 8: 7-Cyano-7-carbaguanine => 7-Aminomethyl-7-carbaguanine. 7-Aminomethyl-7-carbaguanine + 2 NADP+ <=> 7-Cyano-7-carbaguanine + 2 NADPH + 2 H+ (R07605, EC 1.7.1.13). Catalysed by 7-cyano-7-deazaguanine reductase: queF (P7228_02540).

Reaction sequence 2 (genes listed for only part of it):
Step 1: GTP => (8S)-3',8-Cyclo-7,8-dihydroguanosine 5'-triphosphate. GTP + S-Adenosyl-L-methionine + Reduced acceptor <=> (8S)-3',8-Cyclo-7,8-dihydroguanosine 5'-triphosphate + 5'-Deoxyadenosine + L-Methionine + Acceptor (R09394, EC 4.1.99.22). Catalysed by GTP 3',8-cyclase: moaA (P7228_00525).
Step 2: (8S)-3',8-Cyclo-7,8-dihydroguanosine 5'-triphosphate => Precursor Z. (8S)-3',8-Cyclo-7,8-dihydroguanosine 5'-triphosphate + H2O <=> Precursor Z + Diphosphate (R11372, EC 4.6.1.17). Catalysed by cyclic pyranopterin monophosphate synthase: moaC (P7228_14190).
Step 3: Precursor Z => Molybdopterin. Precursor Z + 2 Thiocarboxy-[sulfur-carrier protein] <=> Molybdopterin + 2 Sulfur-carrier protein (R09395, EC 2.8.1.12). Catalysed by molybdopterin synthase catalytic subunit: P7228_00515.
Step 4: Molybdopterin => Adenylated molybdopterin. ATP + Molybdopterin <=> Diphosphate + Adenylated molybdopterin (R09726, EC 2.7.7.75). Catalysed by molybdopterin adenylyltransferase: moaB (P7228_14625).
Step 5: Adenylated molybdopterin => Molybdoenzyme molybdenum cofactor. Reaction R09735.

Further reactions:
* 7,8-Dihydroneopterin 3'-triphosphate => 7,8-Dihydroneopterin. 7,8-Dihydroneopterin 3'-triphosphate + 3 H2O <=> 7,8-Dihydroneopterin + 3 Orthophosphate (R04620, EC 3.1.3.1). Catalysed by alkaline phosphatase D: P7228_05485.
* 6-(Hydroxymethyl)-7,8-dihydropterin => 6-Hydroxymethyl-7,8-dihydropterin diphosphate. ATP + 6-(Hydroxymethyl)-7,8-dihydropterin <=> AMP + 6-Hydroxymethyl-7,8-dihydropterin diphosphate (R03503, EC 2.7.6.3). Catalysed by 2-amino-4-hydroxy-6-hydroxymethyldihydropteridine diphosphokinase: folK (P7228_04315).
* 6-(Hydroxymethyl)-7,8-dihydropterin => Dihydropteroate. 6-(Hydroxymethyl)-7,8-dihydropterin + 4-Aminobenzoate <=> Dihydropteroate + H2O (R03066, EC 2.5.1.15). Catalysed by dihydropteroate synthase: folP (P7228_02160).
* 6-Hydroxymethyl-7,8-dihydropterin diphosphate => Dihydropteroate. 6-Hydroxymethyl-7,8-dihydropterin diphosphate + 4-Aminobenzoate <=> Diphosphate + Dihydropteroate (R03067, EC 2.5.1.15). Catalysed by dihydropteroate synthase: folP.
* GTP => 2,5-Diamino-6-(5-phospho-D-ribosylamino)pyrimidin-4(3H)-one. GTP + 4 H2O <=> Formate + 2,5-Diamino-6-(5-phospho-D-ribosylamino)pyrimidin-4(3H)-one + 2 Orthophosphate (R00425, EC 3.5.4.25). Catalysed by GTP cyclohydrolase II: ribA (P7228_05185); 3,4-dihydroxy 2-butanone 4-phosphate synthase / GTP cyclohydrolase II: ribB (P7228_13470).
* Tetrahydrobiopterin => 4a-Hydroxytetrahydrobiopterin. L-Phenylalanine + Tetrahydrobiopterin + Oxygen <=> L-Tyrosine + 4a-Hydroxytetrahydrobiopterin (R07211, EC 1.14.16.1). Catalysed by phenylalanine-4-hydroxylase: phhA (P7228_05235).
* Chorismate => 4-Amino-4-deoxychorismate. Chorismate + L-Glutamine <=> 4-Amino-4-deoxychorismate + L-Glutamate (R01716, EC 2.6.1.85). Catalysed by para-aminobenzoate synthetase / 4-amino-4-deoxychorismate lyase: pabB (P7228_05150).
* 4-Amino-4-deoxychorismate => 4-Aminobenzoate. 4-Amino-4-deoxychorismate <=> 4-Aminobenzoate + Pyruvate (R05553, EC 4.1.3.38). Catalysed by para-aminobenzoate synthetase / 4-amino-4-deoxychorismate lyase: pabB.

The pathway described above: Folate biosynthesis - Altererythrobacter arenosus
KEGG pathway altc00790
Class: Metabolism > Metabolism of cofactors and vitamins
